Organism: Oryza sativa Kitaake
Source: MapMan bin assignment (PLAZA 5.0)

Genes assigned to this bin (1):
- OsKitaake11g160000

MapMan bin: Lipid metabolism > lipid degradation > triacylglycerol lipase activities > diacyl-/triacylglycerol lipase activities > lipase (ATGL)
Identifier: 5.7.1.2.4
Parent bin: Lipid metabolism > lipid degradation > triacylglycerol lipase activities > diacyl-/triacylglycerol lipase activities
